Organism: Alligator sinensis. Proteins placed by automatic annotation (unreviewed entries).

Member. Genes: INPP4B (A0A3Q0H9Z6)
  1D-myo-inositol 3,4-bisphosphate + H2O = 1D-myo-inositol 3-phosphate + phosphate [RHEA:43388]
Member. Genes: INPP4A (A0A3Q0GTA8)
  1D-myo-inositol 3,4-bisphosphate + H2O = 1D-myo-inositol 3-phosphate + phosphate [RHEA:43388]
  1D-myo-inositol 1,3,4-trisphosphate + H2O = 1D-myo-inositol 1,3-bisphosphate + phosphate [RHEA:43392]
Member. Genes: INPP4A (A0A1U8DG26)
  1D-myo-inositol 1,3,4-trisphosphate + H2O = 1D-myo-inositol 1,3-bisphosphate + phosphate [RHEA:43392]
  1D-myo-inositol 3,4-bisphosphate + H2O = 1D-myo-inositol 3-phosphate + phosphate [RHEA:43388]

Pathway: phosphatidylinositol signaling pathway (signal transduction) in Alligator sinensis.
